Organism: Aquilegia oxysepala
Source: MapMan bin assignment (PLAZA 5.0)

Genes assigned to this bin (1):
- Aqoxy3G02922

MapMan bin: Protein biosynthesis > ribosome biogenesis > large ribosomal subunit (LSU) > LSU processome > pre-60S ribosomal subunit nuclear assembly > PES-BOP1-WDR12 (PeBoW) complex > component WDR12
Identifier: 17.1.2.2.1.10.3
Parent bin: Protein biosynthesis > ribosome biogenesis > large ribosomal subunit (LSU) > LSU processome > pre-60S ribosomal subunit nuclear assembly > PES-BOP1-WDR12 (PeBoW) complex
